Pathway: Phenylalanine, tyrosine and tryptophan biosynthesis - Halomonas binhaiensis
KEGG pathway hbh00400
Organism: Halomonas binhaiensis (Prokaryotes > Bacteria > other Gammaproteobacteria > Halomonas)
The steps and any description are KEGG's general ones. This genome's genes are matched to them by orthology.
Class: Metabolism > Amino acid metabolism

Shikimate pathway, phosphoenolpyruvate + erythrose-4P => chorismate (module M00022, complete in this genome):
(1) Phosphoenolpyruvate + D-Erythrose 4-phosphate => 2-Dehydro-3-deoxy-D-arabino-heptonate 7-phosphate. Phosphoenolpyruvate + D-Erythrose 4-phosphate + H2O <=> 2-Dehydro-3-deoxy-D-arabino-heptonate 7-phosphate + Orthophosphate (R01826, EC 2.5.1.54). Catalysed by 3-deoxy-7-phosphoheptulonate synthase: E4T21_03060, E4T21_07505.
(2) 2-Dehydro-3-deoxy-D-arabino-heptonate 7-phosphate => 3-Dehydroquinate. 2-Dehydro-3-deoxy-D-arabino-heptonate 7-phosphate <=> 3-Dehydroquinate + Orthophosphate (R03083, EC 4.2.3.4). Catalysed by 3-dehydroquinate synthase: aroB (E4T21_03210).
(3) 3-Dehydroquinate <=> 3-Dehydroshikimate. 3-Dehydroquinate <=> 3-Dehydroshikimate + H2O (R03084, EC 4.2.1.10). Catalysed by 3-dehydroquinate dehydratase II: aroQ (E4T21_16365).
(4) 3-Dehydroshikimate <=> Shikimate. Shikimate + NADP+ <=> 3-Dehydroshikimate + NADPH + H+ (R02413, EC 1.1.1.25). Catalysed by shikimate dehydrogenase: aroE (E4T21_17885).
(5) Shikimate => Shikimate 3-phosphate. ATP + Shikimate <=> ADP + Shikimate 3-phosphate (R02412, EC 2.7.1.71). Catalysed by shikimate kinase: aroK (E4T21_03205).
(6) Shikimate 3-phosphate <=> 5-O-(1-Carboxyvinyl)-3-phosphoshikimate. Phosphoenolpyruvate + Shikimate 3-phosphate <=> Orthophosphate + 5-O-(1-Carboxyvinyl)-3-phosphoshikimate (R03460, EC 2.5.1.19). Catalysed by cyclohexadieny/prephenate dehydrogenase / 3-phosphoshikimate 1-carboxyvinyltransferase: E4T21_10960.
(7) 5-O-(1-Carboxyvinyl)-3-phosphoshikimate => Chorismate. 5-O-(1-Carboxyvinyl)-3-phosphoshikimate <=> Chorismate + Orthophosphate (R01714, EC 4.2.3.5). Catalysed by chorismate synthase: aroC (E4T21_05210).

Tryptophan biosynthesis, chorismate => tryptophan (module M00023, complete in this genome):
(1) Chorismate => Anthranilate. Chorismate + Ammonia <=> Anthranilate + Pyruvate + H2O (R00985, EC 4.1.3.27). Catalysed by anthranilate synthase component I: E4T21_05320; anthranilate synthase component II: E4T21_05325. Alternatively: Chorismate + L-Glutamine <=> Anthranilate + Pyruvate + L-Glutamate (R00986, EC 4.1.3.27). Catalysed by anthranilate synthase component I: E4T21_05320; anthranilate synthase component II: E4T21_05325.
(2) Anthranilate <=> N-(5-Phospho-D-ribosyl)anthranilate. N-(5-Phospho-D-ribosyl)anthranilate + Diphosphate <=> Anthranilate + 5-Phospho-alpha-D-ribose 1-diphosphate (R01073, EC 2.4.2.18). Catalysed by anthranilate phosphoribosyltransferase: trpD (E4T21_05330).
(3) N-(5-Phospho-D-ribosyl)anthranilate <=> 1-(2-Carboxyphenylamino)-1-deoxy-D-ribulose 5-phosphate (R03509, EC 5.3.1.24). Catalysed by phosphoribosylanthranilate isomerase: E4T21_08365.
(4) 1-(2-Carboxyphenylamino)-1-deoxy-D-ribulose 5-phosphate <=> Indoleglycerol phosphate. 1-(2-Carboxyphenylamino)-1-deoxy-D-ribulose 5-phosphate <=> Indoleglycerol phosphate + CO2 + H2O (R03508, EC 4.1.1.48). Catalysed by indole-3-glycerol phosphate synthase: trpC (E4T21_05335).
(5) Indoleglycerol phosphate <=> L-Tryptophan. L-Serine + Indoleglycerol phosphate <=> L-Tryptophan + D-Glyceraldehyde 3-phosphate + H2O (R02722, EC 4.2.1.20). Catalysed by tryptophan synthase alpha chain: E4T21_13920; tryptophan synthase beta chain: trpB (E4T21_13915).

Tyrosine biosynthesis, chorismate => arogenate => tyrosine (module M00040, partly present):
(1) Chorismate <=> Prephenate (R01715, EC 5.4.99.5). Catalysed by chorismate mutase / prephenate dehydratase: pheA (E4T21_10965).
(2) Prephenate => L-Arogenate. Reaction R01731. No gene is listed for this step.
(3) L-Arogenate => L-Tyrosine. L-Arogenate + NAD+ <=> L-Tyrosine + CO2 + NADH + H+ (R00732, EC 1.3.1.43). Catalysed by cyclohexadieny/prephenate dehydrogenase / 3-phosphoshikimate 1-carboxyvinyltransferase: E4T21_10960.

Further reactions:
* Prephenate => Phenylpyruvate. Prephenate <=> Phenylpyruvate + H2O + CO2 (R01373, EC 4.2.1.51). Catalysed by chorismate mutase / prephenate dehydratase: pheA.
* Phenylpyruvate <=> L-Phenylalanine. L-Phenylalanine + 2-Oxoglutarate <=> Phenylpyruvate + L-Glutamate (R00694, EC 2.6.1.1, 2.6.1.9). Catalysed by aspartate aminotransferase: E4T21_00680; aspartate aminotransferase: E4T21_08465; histidinol-phosphate aminotransferase: E4T21_00295.
* Prephenate <=> 3-(4-Hydroxyphenyl)pyruvate. Prephenate + NAD+ <=> 3-(4-Hydroxyphenyl)pyruvate + CO2 + NADH + H+ (R01728, EC 1.3.1.12). Catalysed by cyclohexadieny/prephenate dehydrogenase / 3-phosphoshikimate 1-carboxyvinyltransferase: E4T21_10960.
* 3-(4-Hydroxyphenyl)pyruvate <=> L-Tyrosine. L-Tyrosine + 2-Oxoglutarate <=> 3-(4-Hydroxyphenyl)pyruvate + L-Glutamate (R00734, EC 2.6.1.1, 2.6.1.9). Catalysed by aspartate aminotransferase: E4T21_00680; aspartate aminotransferase: E4T21_08465; histidinol-phosphate aminotransferase: E4T21_00295.
* L-Arogenate => L-Phenylalanine. L-Arogenate <=> L-Phenylalanine + H2O + CO2 (R00691, EC 4.2.1.51). Catalysed by chorismate mutase / prephenate dehydratase: pheA.
* 3-Dehydroshikimate => 3,4-Dihydroxybenzoate. 3-Dehydroshikimate <=> 3,4-Dihydroxybenzoate + H2O (R01627, EC 4.2.1.118). Catalysed by 3-dehydroshikimate dehydratase: E4T21_16375.
* Indoleglycerol phosphate <=> Indole. Indoleglycerol phosphate <=> Indole + D-Glyceraldehyde 3-phosphate (R02340, EC 4.2.1.20). Catalysed by tryptophan synthase alpha chain: E4T21_13920; tryptophan synthase beta chain: trpB.
* Indole => L-Tryptophan. L-Serine + Indole <=> L-Tryptophan + H2O (R00674, EC 4.2.1.20). Catalysed by tryptophan synthase alpha chain: E4T21_13920; tryptophan synthase beta chain: trpB.
* L-Phenylalanine => L-Tyrosine. Tetrahydrobiopterin + L-Phenylalanine + Oxygen <=> Dihydrobiopterin + L-Tyrosine + H2O (R01795, EC 1.14.16.1). Catalysed by phenylalanine-4-hydroxylase: E4T21_08475.

Modules complete in this genome:
* Shikimate pathway, phosphoenolpyruvate + erythrose-4P => chorismate (M00022)
* Tryptophan biosynthesis, chorismate => tryptophan (M00023)
